L-leucine biosynthesis in Caballeronia arvi

Class: Amino-acid biosynthesis. Proteins placed by automatic annotation (unreviewed entries).

Sub-pathway: L-leucine from 3-methyl-2-oxobutanoate
Step 1 of 4: 2-isopropylmalate synthase (EC 2.3.3.13). Genes: leuA (AWB74_02294, A0A158HY86), leuA (AWB74_02731, A0A158IMU8), leuA (AWB74_07541, A0A158KYI7)
  3-methyl-2-oxobutanoate + acetyl-CoA + H2O = (2S)-2-isopropylmalate + CoA + H(+) [RHEA:21524]
Step 2 of 4: 3-isopropylmalate dehydratase (EC 4.2.1.33). Genes: leuC (AWB74_00596, A0A158FCS4), leuD (AWB74_00595, A0A158FCY4), AWB74_01317 (A0A158GCM1), AWB74_01318 (A0A158GE76), leuD (AWB74_05063, A0A158K6S0), leuC (AWB74_05064, A0A158K6S4), leuD (AWB74_07919, A0A158L0Q3), leuC (AWB74_07920, A0A158L1T3)
  (2R,3S)-3-isopropylmalate = (2S)-2-isopropylmalate [RHEA:32287]
Step 3 of 4: 3-isopropylmalate dehydrogenase (EC 1.1.1.85). Genes: leuB (AWB74_00594, A0A158FCE7), leuB (AWB74_05062, A0A158K753)
  (2R,3S)-3-isopropylmalate + NAD(+) = 4-methyl-2-oxopentanoate + CO2 + NADH [RHEA:32271]
Step 4 of 4: branched-chain-amino-acid transaminase (EC 2.6.1.42). Genes: AWB74_07063 (A0A158KVR8)
  L-leucine + 2-oxoglutarate = 4-methyl-2-oxopentanoate + L-glutamate [RHEA:18321]
  L-valine + 2-oxoglutarate = 3-methyl-2-oxobutanoate + L-glutamate [RHEA:24813]
  L-isoleucine + 2-oxoglutarate = (S)-3-methyl-2-oxopentanoate + L-glutamate [RHEA:24801]
Step 4 of 4: branched-chain-amino-acid transaminase (EC 2.6.1.42). Genes: ilvE (AWB74_04285, A0A158JT13)
  L-valine + 2-oxoglutarate = 3-methyl-2-oxobutanoate + L-glutamate [RHEA:24813]
  L-leucine + 2-oxoglutarate = 4-methyl-2-oxopentanoate + L-glutamate [RHEA:18321]
  L-isoleucine + 2-oxoglutarate = (S)-3-methyl-2-oxopentanoate + L-glutamate [RHEA:24801]
